Organism: Chenopodium quinoa
Source: MapMan bin assignment (PLAZA 5.0)

Genes assigned to this bin (14):
- AUR62010018
- AUR62015370
- AUR62016222
- AUR62026230
- AUR62026415
- AUR62027354
- AUR62031279
- LOC110689807 (probable protein phosphatase 2C 38)
- LOC110706047 (probable protein phosphatase 2C 48)
- LOC110732191 (probable protein phosphatase 2C 38)
- LOC110732888 (probable protein phosphatase 2C 38)
- LOC110734514 (probable protein phosphatase 2C 25)
- LOC110738218 (probable protein phosphatase 2C 42)
- LOC110739032 (probable protein phosphatase 2C 60)

MapMan bin: Protein modification > phosphorylation > protein serine/threonine phosphatase superfamily > PPM/PP2C Mn/Mg-dependent phosphatase families > clade D phosphatase
Identifier: 18.4.25.2.4
Parent bin: Protein modification > phosphorylation > protein serine/threonine phosphatase superfamily > PPM/PP2C Mn/Mg-dependent phosphatase families
